KDO(2)-lipid A biosynthesis in Escherichia coli S88

Class: Glycolipid biosynthesis. Proteins placed by automatic annotation (unreviewed entries).

Sub-pathway: KDO(2)-lipid A from CMP-3-deoxy-D-manno-octulosonate and lipid IV(A)
Step 3 of 4: Kdo2-lipid IVA acyltransferase (EC 2.3.1.241). Genes: lpxL (ECS88_1068, B7MIJ5)
  dodecanoyl-[ACP] + alpha-Kdo-(2->4)-alpha-Kdo-(2->6)-lipid IVA (E. coli) = alpha-Kdo-(2->4)-alpha-Kdo-(2->6)-(dodecanoyl)-lipid IVA (E. coli) + holo-[ACP] [RHEA:28442]
Step 4 of 4: acyl-Kdo2-lipid IVA acyltransferase (EC 2.3.1.243). Genes: lpxM (ECS88_1912, B7MBR4)
  alpha-Kdo-(2->4)-alpha-Kdo-(2->6)-(dodecanoyl)-lipid IVA (E. coli) + tetradecanoyl-[ACP] = alpha-Kdo-(2->4)-alpha-Kdo-(2->6)-lipid A (E. coli) + holo-[ACP] [RHEA:28438]
